Sulfur metabolism in Firmicutes bacterium CAG:272 (metagenomic species pangenome msp_0447)
Subsystem of Gut microbiome atlas model msp_0447, a genome-scale metabolic model of Firmicutes bacterium CAG:272 (metagenomic species pangenome msp_0447). It holds 4 reactions.
The model file names no subsystems; reactions are grouped by the subsystem or pathway that their identifiers have in BiGG, VMH, KEGG or MetaCyc, so a group may be only a fragment of its pathway.

reaction | equation | compartment | EC | gene rule | PMID
3'-Phospho-5'-adenylyl sulfate 3'(2')-phosphohydrolase | H2O + 3-phosphoadenylylsulfate -> Phosphate + H+ + APS | cytosol | 3.1.3.7 | - | -
adenosine 3',5'-bisphosphate,sulfite:oxidized-thioredoxin oxidoreductase | 3-phosphoadenylylsulfate + trdrd -> Adenosine 3-5-bisphosphate + Sulfite + trdox | cytosol | 1.8.4.8 | - | -
Sulfite:oxygen oxidoreductase | H2O + O2 + Sulfite -> H2O2 + Sulfate + H+ | cytosol | 1.8.3.1 | - | -
hydrogen-sulfide:NADP+ oxidoreductase | 3 NADPH + 4 H+ + Sulfite -> 3 H2O + 3 NADP + H2S | cytosol | 1.8.1.2, 1.8.2.2 | - | -